Protein modification > glycosylation > N-linked glycosylation > complex N-glycan maturation > N-acetylglucosaminyltransferase (GnT-II)
Populus trichocarpa, MapMan bin assignment (PLAZA 5.0)

Identifier: 18.1.1.6.6
Parent bin: Protein modification > glycosylation > N-linked glycosylation > complex N-glycan maturation

Genes assigned to this bin (1):
- LOC7456009 (alpha-1,6-mannosyl-glycoprotein 2-beta-N-acetylglucosaminyltransferase)
